Vitamin B12 metabolism in Eggerthella lenta CC75D52
Subsystem of AGORA2 Eggerthella lenta CC75D52, a genome-scale metabolic model of Eggerthella lenta CC75D52, version 2.01. It holds 8 reactions and 4 genes.

1. Cobinamide adenyltransferase, EC 2.5.1.17
   ATP + Cobinamide + H+ <-> Adenosyl cobinamide + triphosphate(5-)  (cytosol)
   Genes: Eggerthella_lenta_CC75D52.CDS.467 or Eggerthella_lenta_CC75D52.CDS.467_CDS
   MetaNetX MNXR81868

2. Adenosyl cobinamide kinase, EC 2.7.1.156
   Adenosyl cobinamide + ATP -> Adenosyl cobinamide phosphate + ADP + H+  (cytosol)
   MetaNetX MNXR81559

3. Adenosyl cobinamide phosphate guanyltransferase, EC 2.7.1.156
   Adenosyl cobinamide phosphate + GTP + H+ -> Adenosine-GDP-cobinamide + Diphosphate  (cytosol)
   MetaNetX MNXR356

4. Adenosylcobalamin 5-phosphate synthase, EC 3.1.3.73
   Adenosine-GDP-cobinamide + N1-(alpha-D-ribosyl)-5,6-dimethylbenzimidazole -> Adenosylcobalamin + GMP + H+  (cytosol)
   MetaNetX MNXR81563

5. Oxygen Independent coproporphyrinogen-III oxidase, EC 1.3.99.22
   2 S-Adenosyl-L-methionine + Coproporphyrinogen III -> 2 CO2 + 2 5-Deoxyadenosine + 2 L-methionine + Protoporphyrinogen IX  (cytosol)
   MetaNetX MNXR1273

6. cob(I)yrinic acid a,c-diamide adenosyltransferase, EC 2.5.1.17
   ATP + Cob(I)yrinate a,c diamide + H+ -> Adenosyl cobyrinate diamide + triphosphate(5-)  (cytosol)
   Genes: Eggerthella_lenta_CC75D52.CDS.467_CDS or Eggerthella_lenta_CC75D52.CDS.467
   MetaNetX MNXR82082

7. Cob(II)yrinate a,c-diamide synthase (glutamine-hydrolysing), EC 6.3.1.-
   2 ATP + Cobyrinate + 2 L-glutamine + H2O -> 2 ADP + Cob(II)yrinate a,c diamide + 2 L-glutamate + H+ + Diphosphate  (cytosol)
   Genes: Eggerthella_lenta_CC75D52.CDS.1740 or Eggerthella_lenta_CC75D52.CDS.1740_CDS
   MetaNetX MNXR82083

8. alpha-ribazole 5-phosphate phosphatase, EC 3.1.3.-
   N1-(5-Phospho-alpha-D-ribosyl)-5,6-dimethylbenzimidazole + H2O -> phosphate + N1-(alpha-D-ribosyl)-5,6-dimethylbenzimidazole  (cytosol)
   MetaNetX MNXR4671